Target: A0A8I5Y6V6
Organism: Rattus norvegicus (translated from human by orthology)
Identifier: A0A8I5Y6V6

Regulation collected from pathway and interaction resources:
Itga4 acts on A0A8I5Y6V6 [Cellinker, HPRD; PMID 11724793]
E2f4 regulates transcription of A0A8I5Y6V6 [HTRIdb; PMID 17531812]